# Phosphonate and phosphinate metabolism - Streptomyces griseoviridis
KEGG pathway sgd00440
Organism: Streptomyces griseoviridis (Prokaryotes > Bacteria > Actinomycetota > Streptomyces)
Derived from the reference map by orthology, which does not show that the pathway is active here.
Class: Metabolism > Metabolism of other amino acids

Natural products containing carbon-phosphorous bonds, so-called C-P compounds, are derivatives of phosphonate and phosphinate with substitution of alkyl group for hydrogen of phosphorus-hydrogen bonds. C-P compounds have been found in many organisms, but only protists and bacteria, mostly Actinobacteria, have biosynthetic capacity. A common reaction in the biosynthetic pathway is C-P bond forming reaction from phosphoenolpyruvate (PEP) to phosphonopyruvate (PnPy) catalyzed by PEP phosphomutase. 2-Aminoethylphosphonate (AEP) is the most abundant C-P compound in the natural world. AEP derivatives include phosphonoprotein, phosphonoglycan, and phosphonolipid. Other known C-P compounds are bioactive substances used in medicine (antibiotics) and agriculture (herbicide) such as fosfomycin, FR-33289, rhizocticin, and bialaphos.

Reactions:
  Phosphoenolpyruvate <=> 3-Phosphonopyruvate (R00661, EC 5.4.2.9). Catalysed by phosphoenolpyruvate phosphomutase: aepX (ELQ87_04600).
  3-Phosphonopyruvate => Phosphonoacetaldehyde. 3-Phosphonopyruvate <=> Phosphonoacetaldehyde + CO2 (R04053, EC 4.1.1.82). Catalysed by phosphonopyruvate decarboxylase: ELQ87_04605.
  N-Monomethyl-2-aminoethylphosphonate => Phosphonoacetaldehyde. N-Monomethyl-2-aminoethylphosphonate + Oxygen + H2O <=> Phosphonoacetaldehyde + Methylamine + Hydrogen peroxide (R13384, EC 1.5.3.27). Catalysed by 2-(methylaminoethyl)phosphonate oxidase: ELQ87_24305.
  2-Aminoethylphosphonate => Phosphonoacetaldehyde. 2-Aminoethylphosphonate + Oxygen + H2O <=> Phosphonoacetaldehyde + Ammonia + Hydrogen peroxide (R13389, EC 1.5.3.27). Catalysed by 2-(methylaminoethyl)phosphonate oxidase: ELQ87_24305.
